Organism: Schrenkiella parvula
Source: MapMan bin assignment (PLAZA 5.0)

Genes assigned to this bin (1):
- Sp6g34680

MapMan bin: Coenzyme metabolism > tetrapyrrol biosynthesis > uroporphyrinogen III formation > porphobilinogen deaminase
Identifier: 7.12.2.2
Parent bin: Coenzyme metabolism > tetrapyrrol biosynthesis > uroporphyrinogen III formation
